Pentose phosphate pathway in Rhodospira trueperi

Class: Carbohydrate degradation. Proteins placed by automatic annotation (unreviewed entries).

Sub-pathway: D-glyceraldehyde 3-phosphate and beta-D-fructose 6-phosphate from D-ribose 5-phosphate and D-xylulose 5-phosphate (non-oxidative stage)
Step 2 of 3: transaldolase (EC 2.2.1.2). Genes: tal (SAMN05421720_106106, A0A1G7CJA0)
  D-sedoheptulose 7-phosphate + D-glyceraldehyde 3-phosphate = D-erythrose 4-phosphate + beta-D-fructose 6-phosphate [RHEA:17053]
